Fatty acid elongation in Mycolicibacterium vanbaalenii PYR-1
Subsystem of KBase model GCF_000015305.1, a genome-scale metabolic model of Mycolicibacterium vanbaalenii PYR-1. It holds 17 reactions and 57 genes.
The model file names no subsystems; reactions are grouped by the subsystem or pathway that their identifiers have in BiGG, VMH, KEGG or MetaCyc, so a group may be only a fragment of its pathway.

reaction | equation | compartment | EC | gene rule | PMID
rxn03239_c0: (S)-3-Hydroxyhexadecanoyl-CoA:NAD+ oxidoreductase | NAD + (S)-3-Hydroxyhexadecanoyl-CoA <-> NADH + H+ + 3-Oxopalmitoyl-CoA | cytosol | 1.1.1.211, 1.1.1.35 | MVAN_RS25460 and MVAN_RS04620 and MVAN_RS21320 and MVAN_RS04045 | -
rxn02804_c0: myristoyl-CoA:acetylCoA C-myristoyltransferase | Acetyl-CoA + Myristoyl-CoA <-> CoA + 3-Oxopalmitoyl-CoA | cytosol | 2.3.1.155, 2.3.1.16 | MVAN_RS04625 or (MVAN_RS23050 and MVAN_RS26560 and MVAN_RS11720 and MVAN_RS09940 and MVAN_RS10000 and MVAN_RS23580 and MVAN_RS24580 and MVAN_RS23495 and MVAN_RS20915 and MVAN_RS01330 and MVAN_RS24815 and MVAN_RS13145 and MVAN_RS21095 and MVAN_RS21595) | -
rxn03248_c0: Hexanoyl-CoA:acetyl-CoA C-acyltransferase | Acetyl-CoA + Hexanoyl-CoA <-> CoA + 3-Oxooctanoyl-CoA | cytosol | 2.3.1.16 | MVAN_RS04625 or (MVAN_RS11720 and MVAN_RS09940 and MVAN_RS23050 and MVAN_RS26560 and MVAN_RS10000 and MVAN_RS23580 and MVAN_RS24580 and MVAN_RS23495 and MVAN_RS20915 and MVAN_RS01330 and MVAN_RS24815 and MVAN_RS13145 and MVAN_RS21095 and MVAN_RS21595) | -
rxn03246_c0: (S)-Hydroxyoctanoyl-CoA:NAD+ oxidoreductase | NAD + (S)-Hydroxyoctanoyl-CoA <-> NADH + H+ + 3-Oxooctanoyl-CoA | cytosol | 1.1.1.211, 1.1.1.35 | MVAN_RS25460 and MVAN_RS04620 and MVAN_RS21320 and MVAN_RS04045 | -
rxn03245_c0: (S)-Hydroxydecanoyl-CoA hydro-lyase | (S)-Hydroxydecanoyl-CoA <-> H2O + (2E)-Decenoyl-CoA | cytosol | 4.2.1.17, 4.2.1.74 | MVAN_RS20065 and MVAN_RS09980 and MVAN_RS11630 and MVAN_RS01730 and MVAN_RS25080 and MVAN_RS20465 and MVAN_RS10010 and MVAN_RS08190 and MVAN_RS09975 and MVAN_RS21330 and MVAN_RS07705 and MVAN_RS26100 and MVAN_RS09415 and MVAN_RS23045 and MVAN_RS14460 and MVAN_RS01750 and MVAN_RS21100 and MVAN_RS22995 and MVAN_RS06180 and MVAN_RS18080 and MVAN_RS09995 and MVAN_RS21160 and MVAN_RS28235 and MVAN_RS15295 and MVAN_RS06420 and MVAN_RS26230 and MVAN_RS13765 and MVAN_RS19990 and MVAN_RS10025 and MVAN_RS13110 and MVAN_RS06430 | -
rxn02911_c0: (S)-3-Hydroxydodecanoyl-CoA hydro-lyase | (S)-3-Hydroxydodecanoyl-CoA <-> H2O + (2E)-Dodecenoyl-CoA | cytosol | 4.2.1.17, 4.2.1.74 | MVAN_RS20065 and MVAN_RS09980 and MVAN_RS11630 and MVAN_RS01730 and MVAN_RS25080 and MVAN_RS20465 and MVAN_RS10010 and MVAN_RS08190 and MVAN_RS09975 and MVAN_RS21330 and MVAN_RS07705 and MVAN_RS26100 and MVAN_RS09415 and MVAN_RS23045 and MVAN_RS01750 and MVAN_RS14460 and MVAN_RS21100 and MVAN_RS22995 and MVAN_RS06180 and MVAN_RS09995 and MVAN_RS21160 and MVAN_RS06420 and MVAN_RS15295 and MVAN_RS28235 and MVAN_RS26230 and MVAN_RS13765 and MVAN_RS19990 and MVAN_RS06430 and MVAN_RS18080 and MVAN_RS10025 and MVAN_RS13110 | -
rxn06777_c0: (S)-3-Hydroxytetradecanoyl-CoA:NAD+ oxidoreductase | NAD + (S)-3-Hydroxytetradecanoyl-CoA <-> NADH + H+ + 3-Oxotetradecanoyl-CoA | cytosol | 1.1.1.211, 1.1.1.35 | MVAN_RS04045 and MVAN_RS25460 and MVAN_RS21320 and MVAN_RS04620 | -
rxn06510_c0: Lauroyl-CoA:acetyl-CoA C-acyltransferase | Acetyl-CoA + Lauroyl-CoA <-> CoA + 3-Oxotetradecanoyl-CoA | cytosol | 2.3.1.16 | MVAN_RS04625 or (MVAN_RS11720 and MVAN_RS09940 and MVAN_RS26560 and MVAN_RS23050 and MVAN_RS10000 and MVAN_RS23580 and MVAN_RS24580 and MVAN_RS23495 and MVAN_RS20915 and MVAN_RS01330 and MVAN_RS24815 and MVAN_RS13145 and MVAN_RS21095 and MVAN_RS21595) | -
rxn03240_c0: (S)-3-Hydroxyhexadecanoyl-CoA hydro-lyase | (S)-3-Hydroxyhexadecanoyl-CoA <-> H2O + (2E)-Hexadecenoyl-CoA | cytosol | 4.2.1.17, 4.2.1.74 | MVAN_RS20065 and MVAN_RS09980 and MVAN_RS11630 and MVAN_RS01730 and MVAN_RS25080 and MVAN_RS20465 and MVAN_RS10010 and MVAN_RS08190 and MVAN_RS09975 and MVAN_RS21330 and MVAN_RS07705 and MVAN_RS26100 and MVAN_RS09415 and MVAN_RS23045 and MVAN_RS01750 and MVAN_RS14460 and MVAN_RS21100 and MVAN_RS22995 and MVAN_RS06180 and MVAN_RS18080 and MVAN_RS09995 and MVAN_RS21160 and MVAN_RS28235 and MVAN_RS15295 and MVAN_RS06420 and MVAN_RS26230 and MVAN_RS13765 and MVAN_RS06430 and MVAN_RS13110 and MVAN_RS10025 and MVAN_RS19990 | -
rxn03244_c0: (S)-Hydroxydecanoyl-CoA:NAD+ oxidoreductase | NAD + (S)-Hydroxydecanoyl-CoA <-> NADH + H+ + 3-Oxodecanoyl-CoA | cytosol | 1.1.1.211, 1.1.1.35 | MVAN_RS04045 and MVAN_RS25460 and MVAN_RS21320 and MVAN_RS04620 | -
rxn02680_c0: Octanoyl-CoA:acetyl-CoA C-acyltransferase | Acetyl-CoA + Octanoyl-CoA <-> CoA + 3-Oxodecanoyl-CoA | cytosol | 2.3.1.16 | MVAN_RS04625 or (MVAN_RS11720 and MVAN_RS09940 and MVAN_RS23050 and MVAN_RS26560 and MVAN_RS10000 and MVAN_RS23580 and MVAN_RS24580 and MVAN_RS23495 and MVAN_RS20915 and MVAN_RS01330 and MVAN_RS24815 and MVAN_RS13145 and MVAN_RS21095 and MVAN_RS21595) | -
rxn03247_c0: (S)-Hydroxyoctanoyl-CoA hydro-lyase | (S)-Hydroxyoctanoyl-CoA <-> H2O + (2E)-Octenoyl-CoA | cytosol | 4.2.1.17, 4.2.1.74 | MVAN_RS20065 and MVAN_RS09980 and MVAN_RS11630 and MVAN_RS01730 and MVAN_RS25080 and MVAN_RS20465 and MVAN_RS10010 and MVAN_RS08190 and MVAN_RS09975 and MVAN_RS21330 and MVAN_RS07705 and MVAN_RS26100 and MVAN_RS09415 and MVAN_RS23045 and MVAN_RS14460 and MVAN_RS01750 and MVAN_RS21100 and MVAN_RS22995 and MVAN_RS06180 and MVAN_RS09995 and MVAN_RS21160 and MVAN_RS06420 and MVAN_RS15295 and MVAN_RS28235 and MVAN_RS26230 and MVAN_RS13765 and MVAN_RS19990 and MVAN_RS06430 and MVAN_RS18080 and MVAN_RS13110 and MVAN_RS10025 | -
rxn03243_c0: Decanoyl-CoA:acetyl-CoA C-acyltransferase | Acetyl-CoA + Decanoyl-CoA <-> CoA + 3-Oxododecanoyl-CoA | cytosol | 2.3.1.16 | MVAN_RS04625 or (MVAN_RS11720 and MVAN_RS09940 and MVAN_RS26560 and MVAN_RS23050 and MVAN_RS10000 and MVAN_RS23580 and MVAN_RS24580 and MVAN_RS23495 and MVAN_RS20915 and MVAN_RS01330 and MVAN_RS24815 and MVAN_RS13145 and MVAN_RS21095 and MVAN_RS21595) | -
rxn03242_c0: (S)-3-Hydroxydodecanoyl-CoA:NAD+ oxidoreductase | NAD + (S)-3-Hydroxydodecanoyl-CoA <-> NADH + H+ + 3-Oxododecanoyl-CoA | cytosol | 1.1.1.211, 1.1.1.35 | MVAN_RS04045 and MVAN_RS25460 and MVAN_RS21320 and MVAN_RS04620 | -
rxn03249_c0: (S)-Hydroxyhexanoyl-CoA:NAD+ oxidoreductase | NAD + (S)-Hydroxyhexanoyl-CoA <-> NADH + H+ + 3-Oxohexanoyl-CoA | cytosol | 1.1.1.211, 1.1.1.35 | MVAN_RS04045 and MVAN_RS25460 and MVAN_RS21320 and MVAN_RS04620 | -
rxn00874_c0: butanoyl-CoA:acetyl-CoA C-butanoyltransferase | Acetyl-CoA + Butyryl-CoA <-> CoA + 3-Oxohexanoyl-CoA | cytosol | 2.3.1.16, 2.3.1.9 | MVAN_RS04625 or (MVAN_RS11720 and MVAN_RS09940 and MVAN_RS26560 and MVAN_RS23050 and MVAN_RS10000 and MVAN_RS23580 and MVAN_RS24580 and MVAN_RS23495 and MVAN_RS20915 and MVAN_RS01330 and MVAN_RS24815 and MVAN_RS13145 and MVAN_RS21095 and MVAN_RS21595) or (MVAN_RS23050 and MVAN_RS26560 and MVAN_RS09940 and MVAN_RS24455 and MVAN_RS10000 and MVAN_RS04545 and MVAN_RS20825 and MVAN_RS24580 and MVAN_RS25465 and MVAN_RS23495 and MVAN_RS15405 and MVAN_RS01330 and MVAN_RS26260 and MVAN_RS13145 and MVAN_RS21095 and MVAN_RS21595 and MVAN_RS04540) | -
rxn03241_c0: (S)-3-Hydroxytetradecanoyl-CoA hydro-lyase | (S)-3-Hydroxytetradecanoyl-CoA <-> H2O + (2E)-Tetradecenoyl-CoA | cytosol | 4.2.1.17, 4.2.1.74 | MVAN_RS20065 and MVAN_RS09980 and MVAN_RS11630 and MVAN_RS01730 and MVAN_RS25080 and MVAN_RS20465 and MVAN_RS08190 and MVAN_RS10010 and MVAN_RS09975 and MVAN_RS21330 and MVAN_RS07705 and MVAN_RS26100 and MVAN_RS09415 and MVAN_RS23045 and MVAN_RS14460 and MVAN_RS01750 and MVAN_RS21100 and MVAN_RS22995 and MVAN_RS06180 and MVAN_RS18080 and MVAN_RS09995 and MVAN_RS21160 and MVAN_RS28235 and MVAN_RS15295 and MVAN_RS06420 and MVAN_RS26230 and MVAN_RS13765 and MVAN_RS06430 and MVAN_RS13110 and MVAN_RS10025 and MVAN_RS19990 | -

Genes: MVAN_RS25460, MVAN_RS04620, MVAN_RS21320, MVAN_RS04045, MVAN_RS04625, MVAN_RS11720, MVAN_RS09940, MVAN_RS23050, MVAN_RS26560, MVAN_RS10000, MVAN_RS23580, MVAN_RS24580, MVAN_RS23495, MVAN_RS20915, MVAN_RS01330, MVAN_RS24815, MVAN_RS13145, MVAN_RS21095, MVAN_RS21595, MVAN_RS20065, MVAN_RS09980, MVAN_RS11630, MVAN_RS01730, MVAN_RS25080, MVAN_RS20465, MVAN_RS10010, MVAN_RS08190, MVAN_RS09975, MVAN_RS21330, MVAN_RS07705, MVAN_RS26100, MVAN_RS09415, MVAN_RS23045, MVAN_RS14460, MVAN_RS01750, MVAN_RS21100, MVAN_RS22995, MVAN_RS06180, MVAN_RS18080, MVAN_RS09995, MVAN_RS21160, MVAN_RS28235, MVAN_RS15295, MVAN_RS06420, MVAN_RS26230, MVAN_RS13765, MVAN_RS19990, MVAN_RS10025, MVAN_RS13110, MVAN_RS06430, MVAN_RS24455, MVAN_RS04545, MVAN_RS20825, MVAN_RS25465, MVAN_RS15405, MVAN_RS26260, MVAN_RS04540